L-kynurenine degradation in Panaeolus cyanescens

Class: Amino-acid degradation. Proteins placed by automatic annotation (unreviewed entries).

Sub-pathway: L-alanine and anthranilate from L-kynurenine
Step 1 of 1: kynureninase (EC 3.7.1.3). Genes: BNA5 (CVT24_012985, A0A409WAB0)
  L-kynurenine + H2O = anthranilate + L-alanine + H(+) [RHEA:16813]
  3-hydroxy-L-kynurenine + H2O = 3-hydroxyanthranilate + L-alanine + H(+) [RHEA:25143]
